Organism: Zoysia japonica ssp. nagirizaki
Source: MapMan bin assignment (PLAZA 5.0)

Transport protein (1):
Zjn_sc00002.1.g02510.1.sm.mkhc

MapMan bin: Coenzyme metabolism > iron-sulfur cluster assembly machinery > mitochondrial ISC system > export machinery
Identifier: 7.11.2.3
Parent bin: Coenzyme metabolism > iron-sulfur cluster assembly machinery > mitochondrial ISC system
Child terms with annotated genes: Coenzyme metabolism > iron-sulfur cluster assembly machinery > mitochondrial ISC system > export machinery > transport protein (ATM) (1)
